# C5-Branched dibasic acid metabolism - Bradyrhizobium ontarionense
KEGG pathway boy00660
Organism: Bradyrhizobium ontarionense (Prokaryotes > Bacteria > Alphaproteobacteria > Bradyrhizobium)
Genes are placed on KEGG's reference pathway by orthology. The organism may not use every step.
Only part of this genome's gene assignments is listed here.
Class: Metabolism > Carbohydrate metabolism

Reactions
* (R)-2-Methylmalate <=> 2-Methylmaleate. (R)-2-Methylmalate <=> 2-Methylmaleate + H2O (R03896, EC 4.2.1.35). Catalysed by 3-isopropylmalate/(R)-2-methylmalate dehydratase large subunit: leuC (LQG66_21845), leuC (LQG66_33840); 3-isopropylmalate/(R)-2-methylmalate dehydratase small subunit: leuD (LQG66_21880), leuD (LQG66_33835).
* 2-Methylmaleate <=> D-erythro-3-Methylmalate. 2-Methylmaleate + H2O <=> D-erythro-3-Methylmalate (R03898, EC 4.2.1.35). Catalysed by 3-isopropylmalate/(R)-2-methylmalate dehydratase large subunit: leuC; 3-isopropylmalate/(R)-2-methylmalate dehydratase small subunit: leuD.
* Pyruvate => Parapyruvate. Parapyruvate <=> 2 Pyruvate (R00008, EC 4.1.3.17). Catalysed by 4-hydroxy-4-methyl-2-oxoglutarate aldolase: ligK (LQG66_12630).
* Pyruvate => (S)-2-Acetolactate. (S)-2-Acetolactate + CO2 <=> 2 Pyruvate (R00226, EC 2.2.1.6). Catalysed by acetolactate synthase I/II/III large subunit: LQG66_05460, LQG66_07695, LQG66_11400, LQG66_17030, LQG66_33335; acetolactate synthase I/III small subunit: ilvN (LQG66_33345).
* Itaconate <=> Itaconyl-CoA. ATP + Itaconate + CoA <=> ADP + Orthophosphate + Itaconyl-CoA (R02404, EC 6.2.1.5). Catalysed by succinyl-CoA synthetase alpha subunit: sucD (LQG66_21675); succinyl-CoA synthetase beta subunit: sucC (LQG66_21685).
* Itaconyl-CoA <=> Itaconate. Succinyl-CoA + Itaconate <=> Succinate + Itaconyl-CoA (R02407, EC 2.8.3.-). Catalysed by itaconate CoA-transferase: LQG66_17085.
* (S)-2-Methylmalate <=> (3S)-Citramalyl-CoA. Succinyl-CoA + (S)-2-Methylmalate <=> Succinate + (3S)-Citramalyl-CoA (R03154, EC 2.8.3.22). Catalysed by itaconate CoA-transferase: LQG66_17085.
